# Cyanoamino acid metabolism - Limnoglobus roseus
KEGG pathway lrs00460
Organism: Limnoglobus roseus (Prokaryotes > Bacteria > Planctomycetota > Limnoglobus)
Genes are placed on KEGG's reference pathway by orthology. The organism may not use every step.
Class: Metabolism > Metabolism of other amino acids

## Reactions
- alpha-Aminopropiononitrile => Alanine. alpha-Aminopropiononitrile + 2 H2O <=> Alanine + Ammonia (R03542, EC 3.5.5.1). Catalysed by nitrilase: PX52LOC_03589, PX52LOC_04805.
- gamma-Amino-gamma-cyanobutanoate => Glutamate. gamma-Amino-gamma-cyanobutanoate + 2 H2O <=> Glutamate + Ammonia (R01887, EC 3.5.5.1). Catalysed by nitrilase: PX52LOC_03589, PX52LOC_04805.
- 3-Cyano-L-alanine => gamma-Glutamyl-beta-cyanoalanine. 3-Cyano-L-alanine + L-Glutamate <=> gamma-Glutamyl-beta-cyanoalanine + H2O (R03970, EC 2.3.2.2). Catalysed by gamma-glutamyltranspeptidase / glutathione hydrolase: PX52LOC_08247, ggt (PX52LOC_02691).
- 3-Aminopropiononitrile => gamma-Glutamyl-beta-aminopropiononitrile. 3-Aminopropiononitrile + L-Glutamate <=> gamma-Glutamyl-beta-aminopropiononitrile + H2O (R03971, EC 2.3.2.2). Catalysed by gamma-glutamyltranspeptidase / glutathione hydrolase: PX52LOC_08247, ggt.
- Glycine <=> L-Serine. 5,10-Methylenetetrahydrofolate + Glycine + H2O <=> Tetrahydrofolate + L-Serine (R00945, EC 2.1.2.1). Catalysed by glycine hydroxymethyltransferase: glyA (PX52LOC_04217).
